# Galactose metabolism - Psychrobacter arcticus
KEGG pathway par00052
Organism: Psychrobacter arcticus (Prokaryotes > Bacteria > other Gammaproteobacteria > Psychrobacter)
Projected from a reference pathway through KEGG orthologs, so not all of it need apply to this organism.
Class: Metabolism > Carbohydrate metabolism

[Reactions]
UDP-alpha-D-galactose <=> UDP-glucose. UDP-glucose <=> UDP-alpha-D-galactose (R00291, EC 5.1.3.2). Catalysed by UDP-glucose 4-epimerase: galE (Psyc_0107).
D-Glucose 1-phosphate <=> UDP-glucose. UTP + D-Glucose 1-phosphate <=> Diphosphate + UDP-glucose (R00289, EC 2.7.7.9). Catalysed by UTP--glucose-1-phosphate uridylyltransferase: galU (Psyc_0108).
